Pathway: Degradation of flavonoids - Sinomonas cyclohexanicum
KEGG pathway ccyc00946
Organism: Sinomonas cyclohexanicum (Prokaryotes > Bacteria > Actinomycetota > Sinomonas)
Genes are placed on KEGG's reference pathway by orthology. The organism may not use every step.
Class: Metabolism > Biosynthesis of other secondary metabolites

Flavonoids are polyphenolic compounds with the C6-C3-C6 skeleton structure. Natural flavonoids, including their O-glycoside and C-glycoside forms, are synthesized as plant secondary metabolites and thus ubiquitously found in foods of plant origin. Because of the potential health benefits of dietary flavonoids, there has been much interest in characterizing the involvement of gut microbiome and identifying key metabolites and their interactions. For example, equol metabolized from soy products is known to have estrogenic activity.

Reactions
Rutin => Isoquercitrin. Rutin + H2O <=> Isoquercitrin + beta-L-Rhamnose (R13063, EC 3.2.1.40). Catalysed by alpha-L-rhamnosidase: SCMU_32740.
Naringin => Naringenin 7-O-beta-D-glucoside. Naringin + H2O <=> Naringenin 7-O-beta-D-glucoside + beta-L-Rhamnose (R13064, EC 3.2.1.40). Catalysed by alpha-L-rhamnosidase: SCMU_32740.
